Pentose phosphate pathway in Mycobacterium parafortuitum CCUG 20999
Subsystem of EMBL GEMs Mycobacterium parafortuitum CCUG 20999, a genome-scale metabolic model of Mycobacterium parafortuitum CCUG 20999. It holds 12 reactions and 15 genes.
The model file names no subsystems; reactions are grouped by the subsystem or pathway that their identifiers have in BiGG, VMH, KEGG or MetaCyc, so a group may be only a fragment of its pathway.

reaction | equation | compartment | EC | gene rule | PMID
Sedoheptulose 1,7-bisphosphate D-glyceraldehyde-3-phosphate-lyase | Sedoheptulose 1,7-bisphosphate ⇌ Dihydroxyacetone phosphate + D-Erythrose 4-phosphate | cytosol | 4.1.2.13 | WP_083146525.1 | -
Transaldolase | Glyceraldehyde 3-phosphate + Sedoheptulose 7-phosphate ⇌ D-Erythrose 4-phosphate + D-Fructose 6-phosphate | cytosol | 2.2.1.2 | WP_083145330.1 | -
Transketolase | D-Erythrose 4-phosphate + D-Xylulose 5-phosphate ⇌ D-Fructose 6-phosphate + Glyceraldehyde 3-phosphate | cytosol | 2.2.1.1 | WP_083145331.1 | -
Transketolase | Alpha-D-Ribose 5-phosphate + D-Xylulose 5-phosphate ⇌ Glyceraldehyde 3-phosphate + Sedoheptulose 7-phosphate | cytosol | 2.2.1.1 | WP_083145331.1 | -
Beta-D-Glucose-6-phosphate NADP+ 1-oxoreductase | NADP+ + Beta D glucose 6 phosphate → 6-phospho-D-glucono-1,5-lactone + H+ + NADPH | cytosol | 1.1.1.49 | WP_083142301.1 | -
Glucose 6-phosphate dehydrogenase | D-Glucose 6-phosphate + NADP+ ⇌ 6-phospho-D-glucono-1,5-lactone + H+ + NADPH | cytosol | 1.1.1.49 | WP_083141483.1 or WP_083142301.1 or WP_083145329.1 | -
6-phosphogluconolactonase | 6-phospho-D-glucono-1,5-lactone + H2O → 6-Phospho-D-gluconate + H+ | cytosol | 3.1.1.31 | WP_083145327.1 | -
6-phosphogluconate dehydratase | 6-Phospho-D-gluconate → 2-Dehydro-3-deoxy-D-gluconate 6-phosphate + H2O | cytosol | 4.2.1.12 | WP_083145802.1 | -
2-dehydro-3-deoxy-phosphogluconate aldolase | 2-Dehydro-3-deoxy-D-gluconate 6-phosphate → Glyceraldehyde 3-phosphate + Pyruvate | cytosol | 4.1.2.55 | WP_083146139.1 | -
Phosphogluconate dehydrogenase | 6-Phospho-D-gluconate + NADP+ → CO2 + NADPH + D-Ribulose 5-phosphate | cytosol | 1.1.1.44 | WP_083142671.1 or WP_083143813.1 | -
Ribulose 5-phosphate 3-epimerase | D-Ribulose 5-phosphate ⇌ D-Xylulose 5-phosphate | cytosol | 5.1.3.1 | WP_083145304.1 | -
Ribose-5-phosphate isomerase | Alpha-D-Ribose 5-phosphate ⇌ D-Ribulose 5-phosphate | cytosol | 5.3.1.6 | WP_083142704.1 or WP_083142764.1 or WP_083144010.1 | -